Organism: Musa acuminata
Source: MapMan bin assignment (PLAZA 5.0)

Homogentisate solanesyltransferase (1):
Ma04_g28750

MSBQ-methyltransferase (2):
Ma02_g14500, Ma04_g35020

MapMan bin: Coenzyme metabolism > prenylquinone biosynthesis > plastoquinone biosynthesis
Identifier: 7.8.4
Parent bin: Coenzyme metabolism > prenylquinone biosynthesis
Child terms with annotated genes: Coenzyme metabolism > prenylquinone biosynthesis > plastoquinone biosynthesis > homogentisate solanesyltransferase (HST) (1); Coenzyme metabolism > prenylquinone biosynthesis > plastoquinone biosynthesis > MSBQ-methyltransferase (APG1) (2)
